CDP-diacylglycerol biosynthesis in Aspergillus fumigatus A1163

Class: Phospholipid metabolism. Proteins placed by automatic annotation (unreviewed entries).

Sub-pathway: CDP-diacylglycerol from sn-glycerol 3-phosphate
Step 3 of 3: phosphatidate cytidylyltransferase (EC 2.7.7.41). Genes: AFUB_007380 (B0XPS2)
  a 1,2-diacyl-sn-glycero-3-phosphate + CTP + H(+) = a CDP-1,2-diacyl-sn-glycerol + diphosphate [RHEA:16229]

Not placed at a step:
Other members. Genes: AFUB_013640 (B0XMP0)
